Membrane Metabolism in Labrenzia alba CECT 7551
Subsystem of EMBL GEMs Labrenzia alba CECT 7551, a genome-scale metabolic model of Labrenzia alba CECT 7551. It holds 10 reactions and 1 gene.
The model file names no subsystems; reactions are grouped by the subsystem or pathway that their identifiers have in BiGG, VMH, KEGG or MetaCyc, so a group may be only a fragment of its pathway.

- 3 H+ + (S)-Methylmalonyl-CoA + 2 NADPH + Arachidic acid => CO2 + CoA + H2O + 2 NADP+ + Methyl behenic acid in the cytosol. FASm220, encoded by WP_082436792.1.
- 3 H+ + (S)-Methylmalonyl-CoA + 2 NADPH + Methyl behenic acid => CO2 + CoA + H2O + 2 NADP+ + Dimethyl lignoceric acid in the cytosol. FASm240, encoded by WP_082436792.1.
- 3 H+ + (S)-Methylmalonyl-CoA + 2 NADPH + Dimethyl lignoceric acid => CO2 + CoA + H2O + 2 NADP+ + Tri-methyl hexacosanoate in the cytosol. FASm260, encoded by WP_082436792.1.
- 3 H+ + (S)-Methylmalonyl-CoA + 2 NADPH + Tri-methyl hexacosanoate => CO2 + CoA + H2O + 2 NADP+ + Tetra-methyl octacosanoate in the cytosol. FASm280, encoded by WP_082436792.1.
- 2 H+ + 2 Tetra-methyl octacosanoate + Phthiocerol A => 2 H2O + Phthiocerol dimycocerosate A (Mtb) in the cytosol. PDIMAS, no gene assigned.
- 5 L Glutamyl L alanine => L-Alanine + 5-Oxoproline in the cytosol. GGLUCT2, no gene assigned.
- 14 H+ + 2 Malonyl-CoA + 2 (S)-Methylmalonyl-CoA + 10 NADPH + Eicosanoyl-ACP (n-C20:0) => 2 CO2 + 4 CoA + 5 H2O + 10 NADP+ + Phthiocerol precursor bound ACP in the cytosol. PREPTHS, no gene assigned.
- H2O + Phthiocerol precursor bound ACP => Acyl carrier protein + H+ + Phthiocerol precursor in the cytosol. PREPHACPH, no gene assigned.
- H+ + Phthiocerol precursor => CO2 + Phthiodolone in the cytosol. PHTHDLS, no gene assigned.
- S-Adenosyl-L-methionine + NADPH + Phthiodolone => S-Adenosyl-L-homocysteine + NADP+ + Phthiocerol A in the cytosol. PHTHS, no gene assigned.